MapMan bin: Vesicle trafficking > ER export trafficking > Coat protein II (COPII) coatomer machinery > coat protein complex > Sec23/24 cargo adaptor subcomplex > component Sec24
Species: Daucus carota
Database: MapMan bin assignment (PLAZA 5.0)
Identifier: 22.1.1.1.3.2
Parent bin: Vesicle trafficking > ER export trafficking > Coat protein II (COPII) coatomer machinery > coat protein complex > Sec23/24 cargo adaptor subcomplex

Genes assigned to this bin (4):
DCAR_002199, DCAR_002698, DCAR_019429, DCAR_030894
